Chorismate biosynthesis in Actinomadura physcomitrii

Class: Metabolic intermediate biosynthesis. Proteins placed by automatic annotation (unreviewed entries).

Sub-pathway: chorismate from D-erythrose 4-phosphate and phosphoenolpyruvate
Step 1 of 7: 3-deoxy-7-phosphoheptulonate synthase (EC 2.5.1.54). Genes: F8568_017845 (A0A6I4M933)
  D-erythrose 4-phosphate + phosphoenolpyruvate + H2O = 7-phospho-2-dehydro-3-deoxy-D-arabino-heptonate + phosphate [RHEA:14717]
Step 2 of 7: 3-dehydroquinate synthase (EC 4.2.3.4). Genes: aroB (F8568_029090, A0A6I4MFA5)
  7-phospho-2-dehydro-3-deoxy-D-arabino-heptonate = 3-dehydroquinate + phosphate [RHEA:21968]
Step 3 of 7: 3-dehydroquinate dehydratase (EC 4.2.1.10). Genes: aroQ (F8568_029085, A0A6I4MF39), aroQ (F8568_022820, A0A6I4MGL6)
  3-dehydroquinate = 3-dehydroshikimate + H2O [RHEA:21096]
Step 5 of 7: shikimate kinase (EC 2.7.1.71). Genes: aroK (F8568_029095, A0A6I4MJN0)
  shikimate + ATP = 3-phosphoshikimate + ADP + H(+) [RHEA:13121]
Step 6 of 7: 3-phosphoshikimate 1-carboxyvinyltransferase (EC 2.5.1.19). Genes: aroA (F8568_033615, A0A6I4MGC8)
  3-phosphoshikimate + phosphoenolpyruvate = 5-O-(1-carboxyvinyl)-3-phosphoshikimate + phosphate [RHEA:21256]
Step 7 of 7: chorismate synthase (EC 4.2.3.5). Genes: aroC (F8568_029100, A0A6I4MID1)
  5-O-(1-carboxyvinyl)-3-phosphoshikimate = chorismate + phosphate [RHEA:21020]
